# Phytohormone action > signalling peptides > CRP (cysteine-rich-peptide) category > EPF/EPFL-peptide activity > EPF/EPFL-precursor polypeptide

Organism: Carica papaya
Source: MapMan bin assignment (PLAZA 5.0)

Genes assigned to this bin (10):
- Cpa.g.sc10.259
- Cpa.g.sc129.50
- Cpa.g.sc160.16
- Cpa.g.sc2.320
- Cpa.g.sc25.73
- Cpa.g.sc44.118
- Cpa.g.sc55.91
- Cpa.g.sc700.4
- Cpa.g.sc8.85
- Cpa.g.sc934.1

Identifier: 11.10.2.3.1
Parent bin: Phytohormone action > signalling peptides > CRP (cysteine-rich-peptide) category > EPF/EPFL-peptide activity
